Organism: Selenomonas ruminantium sub lactilytica TAM6421, genome GCF_000284095.1 (Negativicutes); 7 of 11 orthologous groups of one pathway present.

- Cdd, Cytidine deaminase (COG0295; EC 3.5.4.5): SELR_RS00200 (WP_014423194.1, 138 aa), SELR_RS11380 (WP_014425375.1, 126 aa)
- SsnA, Cytosine deaminase (COG0402; EC 3.5.4.1): SELR_RS06090 (WP_014424335.1, 426 aa)
- Upp, Uracil phosphoribosyltransferase (COG0035; EC 2.4.2.9): SELR_RS13390 (WP_014425751.1, 212 aa)
- PyrR, Uracil phosphoribosyltransferase (COG2065; EC 2.4.2.9): SELR_RS04615 (WP_014424040.1, 183 aa)
- Udk, Uridine kinase (COG0572; EC 2.7.1.48): SELR_RS05960 (WP_014424309.1, 536 aa), SELR_RS09975 (WP_014425104.1, 207 aa)
- DeoA, Thymidine phosphorylase (COG0213; EC 2.4.2.4): SELR_RS11385 (WP_014425376.1, 440 aa)
- NrdA, Ribonucleotide reductase alpha subunit (COG0209; EC 1.17.4.1): SELR_RS17265 (WP_014426173.1, 743 aa)
Not found in this genome: NrdB (COG0208), Tdk (COG1435), Udp (COG2820), URH1 (COG1957)

Pathway or system: Pyrimidine salvage.
